Carbohydrate-active enzymes of one genome, by CAZy family (locus or protein name [GenBank protein]).
Glycoside Hydrolases (GH) in 38 proteins; GlycosylTransferases (GT) in 48 proteins; Carbohydrate Esterases (CE) in 7 proteins; Carbohydrate-Binding Modules (CBM) in 4 proteins

GH1 (2): HUN07_11870 [QKT11334.1]; HUN07_15205 [QKT11888.1]
GH3 (4): HUN07_09530 [QKT14046.1]; HUN07_06290 [QKT10373.1]; HUN07_16215 [QKT12048.1]; HUN07_23375 [QKT13280.1]
GH5 (3): HUN07_06425 [QKT10397.1]; HUN07_21805 [QKT12994.1]; HUN07_23265 [QKT13261.1]
GH13 (3): HUN07_10290 [QKT11053.1]; HUN07_17545 [QKT12276.1]; HUN07_15860 (TreY) [QKT11989.1]
GH15 (2): HUN07_17195 [QKT12214.1]; HUN07_03880 (OtsB) [QKT09965.1]
GH18 (1): HUN07_12370 [QKT11417.1]
GH19 (1): HUN07_12975 [QKT11527.1]
GH25 (1): HUN07_26265 [QKT13786.1]
GH43 (1): HUN07_08050 [QKT10678.1]
GH57 (1): HUN07_18365 [QKT12401.1]
GH63 (1): HUN07_26270 [QKT13787.1]
GH65 (2): HUN07_12420 [QKT11426.1]; HUN07_14770 (OtsB) [QKT11816.1]
GH76 (1): HUN07_22600 [QKT13143.1]
GH183 (3): HUN07_23305 [QKT13267.1]; HUN07_26415 [QKT13811.1]; HUN07_17670 [QKT12295.1]
GHnc (8): HUN07_21565 [QKT12954.1]; HUN07_18805 [QKT12477.1]; HUN07_08740 [QKT10792.1]; HUN07_07690 [QKT14004.1]; HUN07_07375 [QKT10561.1]; HUN07_14925 [QKT11842.1]; HUN07_05830 [QKT10294.1]; HUN07_08400 [QKT10740.1]
GHnc+CBM50 (1): HUN07_11435 [QKT11255.1]
GT1 (2): HUN07_11295 [QKT11232.1]; HUN07_17855 [QKT14217.1]
GT2 (13): HUN07_01600 [QKT13881.1]; HUN07_25260 [QKT13614.1]; HUN07_19345 [QKT12567.1]; HUN07_16205 [QKT12046.1]; HUN07_13610 [QKT11633.1]; HUN07_15780 [QKT11976.1]; HUN07_12350 [QKT11414.1]; HUN07_02495 [QKT13899.1]; HUN07_20735 (MftF) [QKT12816.1]; HUN07_01590 [QKT13880.1]; HUN07_11675 [QKT11303.1]; HUN07_01585 [QKT09599.1]; HUN07_01285 [QKT09549.1]
GT4 (7): HUN07_16325 [QKT12062.1]; HUN07_11945 [QKT11341.1]; HUN07_18370 [QKT12402.1]; HUN07_23045 [QKT13223.1]; HUN07_21575 (MshA) [QKT12956.1]; HUN07_23425 [QKT13288.1]; HUN07_08700 (GlgA) [QKT10785.1]
GT20 (1): HUN07_04615 [QKT10097.1]
GT28 (2): HUN07_16125 (MurG) [QKT12034.1]; HUN07_25870 [QKT13722.1]
GT35 (1): HUN07_10310 (GlgP) [QKT11056.1]
GT39 (1): HUN07_07330 [QKT10552.1]
GT51 (4): HUN07_26100 [QKT14363.1]; HUN07_26205 [QKT13775.1]; HUN07_03015 [QKT13914.1]; HUN07_26180 [QKT13770.1]
GT53 (3): HUN07_01355 [QKT13874.1]; HUN07_10065 [QKT14057.1]; HUN07_01350 [QKT09561.1]
GT81 (1): HUN07_08675 [QKT10782.1]
GT85 (1): HUN07_01425 [QKT13876.1]
GT87 (5): HUN07_16275 [QKT12057.1]; HUN07_22210 [QKT13072.1]; HUN07_24680 [QKT13509.1]; HUN07_08480 [QKT10752.1]; HUN07_25515 [QKT13658.1]
GT89 (1): HUN07_01300 [QKT13873.1]
GT94 (1): HUN07_23060 [QKT13226.1]
GT119 (4): HUN07_13550 (FtsW) [QKT11625.1]; HUN07_16130 (FtsW) [QKT12035.1]; HUN07_00180 [QKT09360.1]; HUN07_06680 [QKT10445.1]
GTnc (1): HUN07_23065 (fragment) [QKT13227.1]
CE1 (5): HUN07_13850 [QKT11670.1]; HUN07_05450 [QKT10233.1]; HUN07_11970 [QKT11346.1]; HUN07_01310 [QKT09553.1]; HUN07_01305 [QKT09552.1]
CE14 (2): HUN07_08510 (MshB) [QKT10758.1]; HUN07_07835 (McA) [QKT10641.1]
CBM48+GH13 (3): HUN07_15855 (GlgX) [QKT11988.1]; HUN07_10285 (GlgB) [QKT11052.1]; HUN07_15885 (TreZ) [QKT11994.1]

Name of this entry: Rhodococcus sp. W8901.